# Citrate cycle (TCA cycle) - Setaria italica (foxtail millet)
KEGG pathway sita00020
Organism: Setaria italica (foxtail millet) (Eukaryotes > Plants > Monocots > Grass family)
The steps and any description are KEGG's general ones. This genome's genes are matched to them by orthology.
Class: Metabolism > Carbohydrate metabolism

The citrate cycle (TCA cycle, Krebs cycle) is an important aerobic pathway for the final steps of the oxidation of carbohydrates and fatty acids. The cycle starts with acetyl-CoA, the activated form of acetate, derived from glycolysis and pyruvate oxidation for carbohydrates and from beta oxidation of fatty acids. The two-carbon acetyl group in acetyl-CoA is transferred to the four-carbon compound of oxaloacetate to form the six-carbon compound of citrate. In a series of reactions two carbons in citrate are oxidized to CO2 and the reaction pathway supplies NADH for use in the oxidative phosphorylation and other metabolic processes. The pathway also supplies important precursor metabolites including 2-oxoglutarate. At the end of the cycle the remaining four-carbon part is transformed back to oxaloacetate. According to the genome sequence data, many organisms seem to lack genes for the full cycle, but contain genes for specific segments.

[Citrate cycle (TCA cycle, Krebs cycle) (module M00009, complete in this genome)]
1) Acetyl-CoA + Oxaloacetate <=> Citrate. Citrate + CoA <=> Acetyl-CoA + H2O + Oxaloacetate (R00351, EC 2.3.3.1). Catalysed by citrate synthase: 101786364, 101771119.
2) Citrate <=> Isocitrate. Citrate <=> cis-Aconitate + H2O (R01325, EC 4.2.1.3). Catalysed by aconitate hydratase: 101753164, 101758928. Then: Isocitrate <=> cis-Aconitate + H2O (R01900, EC 4.2.1.3). Catalysed by aconitate hydratase: 101753164, 101758928. Alternatively: Citrate <=> Isocitrate (R01324, EC 4.2.1.3). Catalysed by aconitate hydratase: 101753164, 101758928.
3) Isocitrate => 2-Oxoglutarate. Isocitrate + NADP+ <=> Oxalosuccinate + NADPH + H+ (R01899, EC 1.1.1.42). Catalysed by isocitrate dehydrogenase: 101783737, 101772045, 101764125. Then: Oxalosuccinate <=> 2-Oxoglutarate + CO2 (R00268, EC 1.1.1.42). Catalysed by isocitrate dehydrogenase: 101783737, 101772045, 101764125. Alternatively: Isocitrate + NADP+ <=> 2-Oxoglutarate + CO2 + NADPH + H+ (R00267, EC 1.1.1.42). Catalysed by isocitrate dehydrogenase: 101783737, 101772045, 101764125. Alternatively: Isocitrate + NAD+ <=> 2-Oxoglutarate + CO2 + NADH + H+ (R00709, EC 1.1.1.41). Catalysed by isocitrate dehydrogenase (NAD+): 101771779, 101780948, 101754268.
4) 2-Oxoglutarate + Enzyme N6-(lipoyl)lysine => [Dihydrolipoyllysine-residue succinyltransferase] S-succinyldihydrolipoyllysine. 2-Oxoglutarate + Thiamin diphosphate <=> 3-Carboxy-1-hydroxypropyl-ThPP + CO2 (R00621, EC 1.2.4.2). Catalysed by 2-oxoglutarate dehydrogenase E1 component: 101761972, 101773722. Then: 3-Carboxy-1-hydroxypropyl-ThPP + Enzyme N6-(lipoyl)lysine <=> [Dihydrolipoyllysine-residue succinyltransferase] S-succinyldihydrolipoyllysine + Thiamin diphosphate (R03316, EC 1.2.4.2). Catalysed by 2-oxoglutarate dehydrogenase E1 component: 101761972, 101773722. Alternatively: 2-Oxoglutarate + Enzyme N6-(lipoyl)lysine <=> [Dihydrolipoyllysine-residue succinyltransferase] S-succinyldihydrolipoyllysine + CO2 (R01700, EC 1.2.4.2). Catalysed by 2-oxoglutarate dehydrogenase E1 component: 101761972, 101773722.
5) [Dihydrolipoyllysine-residue succinyltransferase] S-succinyldihydrolipoyllysine <=> Succinyl-CoA + Enzyme N6-(dihydrolipoyl)lysine. Succinyl-CoA + Enzyme N6-(dihydrolipoyl)lysine <=> CoA + [Dihydrolipoyllysine-residue succinyltransferase] S-succinyldihydrolipoyllysine (R02570, EC 2.3.1.61). Catalysed by 2-oxoglutarate dehydrogenase E2 component (dihydrolipoamide succinyltransferase): 101786489, 101780606.
6) Enzyme N6-(dihydrolipoyl)lysine <=> Enzyme N6-(lipoyl)lysine. Enzyme N6-(dihydrolipoyl)lysine + NAD+ <=> Enzyme N6-(lipoyl)lysine + NADH + H+ (R07618, EC 1.8.1.4). Catalysed by dihydrolipoyl dehydrogenase: 101760312, 101769227, 101756978, 101763461.
7) Succinyl-CoA <=> Succinate. GTP + Succinate + CoA <=> GDP + Orthophosphate + Succinyl-CoA (R00432, EC 6.2.1.4). Catalysed by succinyl-CoA synthetase alpha subunit: 101759813; succinyl-CoA synthetase beta subunit: 101772328. Alternatively: ITP + Succinate + CoA <=> IDP + Orthophosphate + Succinyl-CoA (R00727, EC 6.2.1.4). Catalysed by succinyl-CoA synthetase alpha subunit: 101759813; succinyl-CoA synthetase beta subunit: 101772328.
8) Succinate <=> Fumarate. Quinone + Succinate <=> Hydroquinone + Fumarate (R02164, EC 1.3.5.1). Catalysed by succinate dehydrogenase (ubiquinone) flavoprotein subunit: 101772737, 101755114; succinate dehydrogenase (ubiquinone) iron-sulfur subunit: 101774368, 101773865; succinate dehydrogenase (ubiquinone) cytochrome b560 subunit: 101764948; succinate dehydrogenase (ubiquinone) subunit 4: 101753776.
9) Fumarate <=> (S)-Malate. (S)-Malate <=> Fumarate + H2O (R01082, EC 4.2.1.2). Catalysed by fumarate hydratase, class II: 101784576.
10) (S)-Malate <=> Oxaloacetate. (S)-Malate + NAD+ <=> Oxaloacetate + NADH + H+ (R00342, EC 1.1.1.37). Catalysed by malate dehydrogenase: 101760275, 101765343; malate dehydrogenase: 101779301, 101760979, 101772404, 101771167, 101761852, 101771269, 101775144.

[Pyruvate oxidation, pyruvate => acetyl-CoA (module M00307, complete in this genome)]
1) Pyruvate + Thiamin diphosphate => 2-(alpha-Hydroxyethyl)thiamine diphosphate. Pyruvate + Thiamin diphosphate <=> 2-(alpha-Hydroxyethyl)thiamine diphosphate + CO2 (R00014, EC 1.2.4.1). Catalysed by pyruvate dehydrogenase E1 component subunit alpha: 101763108, 105913776, 101777006; pyruvate dehydrogenase E1 component subunit beta: 101771458, 101777642, 101771006, 101783096.
2) 2-(alpha-Hydroxyethyl)thiamine diphosphate + Enzyme N6-(lipoyl)lysine <=> [Dihydrolipoyllysine-residue acetyltransferase] S-acetyldihydrolipoyllysine + Thiamin diphosphate (R03270, EC 1.2.4.1). Catalysed by pyruvate dehydrogenase E1 component subunit alpha: 101763108, 105913776, 101777006; pyruvate dehydrogenase E1 component subunit beta: 101771458, 101777642, 101771006, 101783096.
3) [Dihydrolipoyllysine-residue acetyltransferase] S-acetyldihydrolipoyllysine <=> Acetyl-CoA + Enzyme N6-(dihydrolipoyl)lysine. Acetyl-CoA + Enzyme N6-(dihydrolipoyl)lysine <=> CoA + [Dihydrolipoyllysine-residue acetyltransferase] S-acetyldihydrolipoyllysine (R02569, EC 2.3.1.12). Catalysed by pyruvate dehydrogenase E2 component (dihydrolipoyllysine-residue acetyltransferase): 101768289, 101763713, 101765337, 101771199, 101769555.
  Alternative to steps 1-3: Pyruvate => Acetyl-CoA. Pyruvate + CoA + NAD+ <=> Acetyl-CoA + CO2 + NADH + H+ (R00209, EC 1.2.1.104). Catalysed by pyruvate dehydrogenase E1 component subunit alpha: 101763108, 105913776, 101777006; pyruvate dehydrogenase E1 component subunit beta: 101771458, 101777642, 101771006, 101783096; dihydrolipoyl dehydrogenase: 101760312, 101769227, 101756978, 101763461; pyruvate dehydrogenase E2 component (dihydrolipoyllysine-residue acetyltransferase): 101768289, 101763713, 101765337, 101771199, 101769555.
4) Enzyme N6-(dihydrolipoyl)lysine <=> Enzyme N6-(lipoyl)lysine. Reaction R07618 (101760312, 101769227, 101756978, 101763461), as in step 6 of module M00009.

[Further reactions]
  Acetyl-CoA + Oxaloacetate <=> Citrate. ATP + Citrate + CoA <=> ADP + Orthophosphate + Acetyl-CoA + Oxaloacetate (R00352, EC 2.3.3.8). Catalysed by ATP citrate (pro-S)-lyase: 101758485, 101766243, 101784412.
  Oxaloacetate => Phosphoenolpyruvate. ATP + Oxaloacetate <=> ADP + Phosphoenolpyruvate + CO2 (R00341, EC 4.1.1.49). Catalysed by phosphoenolpyruvate carboxykinase (ATP): 101783767.

[Compounds on the reference map, across all species]
Pyruvate; Acetyl-CoA; 2-Oxoglutarate; Oxaloacetate; Succinate; Thiamin diphosphate; Phosphoenolpyruvate; Succinyl-CoA; Fumarate; (S)-Malate; Citrate; Isocitrate; cis-Aconitate; 2-(alpha-Hydroxyethyl)thiamine diphosphate; Oxalosuccinate; 3-Carboxy-1-hydroxypropyl-ThPP; Enzyme N6-(lipoyl)lysine; Enzyme N6-(dihydrolipoyl)lysine; [Dihydrolipoyllysine-residue succinyltransferase] S-succinyldihydrolipoyllysine; [Dihydrolipoyllysine-residue acetyltransferase] S-acetyldihydrolipoyllysine

[Modules complete in this genome]
  Citrate cycle, first carbon oxidation, oxaloacetate => 2-oxoglutarate (M00010)
  Citrate cycle, second carbon oxidation, 2-oxoglutarate => oxaloacetate (M00011)
  Gluconeogenesis, oxaloacetate => fructose-6P (M00003)
  Citrate cycle (TCA cycle, Krebs cycle) (M00009)
  Pyruvate oxidation, pyruvate => acetyl-CoA (M00307)

[Related pathways]
  Glycolysis / Gluconeogenesis; Ascorbate and aldarate metabolism; Fatty acid biosynthesis; Fatty acid elongation; Fatty acid degradation; Oxidative phosphorylation; Arginine biosynthesis; Alanine, aspartate and glutamate metabolism; Valine, leucine and isoleucine degradation; Tyrosine metabolism; D-Amino acid metabolism; Glyoxylate and dicarboxylate metabolism
